Phosphatidylserine biosynthesis in Nipponia nippon

Class: Phospholipid metabolism. Proteins placed by automatic annotation (unreviewed entries).

Member: L-serine-phosphatidylethanolamine phosphatidyltransferase (EC 2.7.8.29). Genes: Y956_06791 (A0A091UYZ6)
  a 1,2-diacyl-sn-glycero-3-phosphoethanolamine + L-serine = a 1,2-diacyl-sn-glycero-3-phospho-L-serine + ethanolamine [RHEA:27606]
  1-octadecanoyl-2-(5Z,8Z,11Z,14Z)-eicosatetraenoyl-sn-glycero-3-phosphoethanolamine + L-serine = 1-octadecanoyl-2-(5Z,8Z,11Z,14Z)-eicosatetraenoyl-sn-glycero-3-phosphoserine + ethanolamine [RHEA:41500]
  1-(1Z-octadecenyl)-2-(9Z-octadecenoyl)-sn-glycero-3-phosphoethanolamine + L-serine = 1-(1Z-octadecenyl)-2-(9Z-octadecenoyl)-sn-glycero-3-phospho-L-serine + ethanolamine [RHEA:41600]
  1-octadecanoyl-2-(9Z-octadecenoyl)-sn-glycero-3-phosphoethanolamine + L-serine = 1-octadecanoyl-2-(9Z-octadecenoyl)-sn-glycero-3-phospho-L-serine + ethanolamine [RHEA:40795]
  1-hexadecanoyl-2-(9Z-octadecenoyl)-sn-glycero-3-phosphoethanolamine + L-serine = 1-hexadecanoyl-2-(9Z-octadecenoyl)-sn-glycero-3-phospho-L-serine + ethanolamine [RHEA:41484]
  1-hexadecanoyl-2-(4Z,7Z,10Z,13Z,16Z,19Z-docosahexaenoyl)-sn-glycero-3-phosphoethanolamine + L-serine = 1-hexadecanoyl-2-(4Z,7Z,10Z,13Z,16Z,19Z-docosahexaenoyl)-sn-glycero-3-phosphoserine + ethanolamine [RHEA:41488]
  1-octadecanoyl-2-(4Z,7Z,10Z,13Z,16Z,19Z-docosahexaenoyl)-sn-glycero-3-phosphoethanolamine + L-serine = 1-octadecanoyl-2-(4Z,7Z,10Z,13Z,16Z,19Z-docosahexaenoyl)-sn-glycero-3-phosphoserine + ethanolamine [RHEA:41492]
  1-(1Z-octadecenyl)-2-(5Z,8Z,11Z,14Z- eicosatetraenoyl)-sn-glycero-3-phosphoethanolamine + L-serine = 1-(1Z-octadecenyl)-2-(5Z,8Z,11Z,14Z-eicosatetraenoyl)-sn-glycero-3-phospho-L-serine + ethanolamine [RHEA:41604]
  1-(1Z-octadecenyl)-2-(4Z,7Z,10Z,13Z,16Z,19Z-docosahexaenoyl)-sn-glycero-3-phosphoethanolamine + L-serine = 1-(1Z-octadecenyl)-2-(4Z,7Z,10Z,13Z,16Z,19Z-docosahexaenoyl)-sn-glycero-3-phospho-L-serine + ethanolamine [RHEA:41496]
Member: L-serine-phosphatidylethanolamine phosphatidyltransferase (EC 2.7.8.29). Genes: Y956_13038 (A0A091VG22)
  a 1,2-diacyl-sn-glycero-3-phosphoethanolamine + L-serine = a 1,2-diacyl-sn-glycero-3-phospho-L-serine + ethanolamine [RHEA:27606]
  a 1,2-diacyl-sn-glycero-3-phosphocholine + L-serine = a 1,2-diacyl-sn-glycero-3-phospho-L-serine + choline [RHEA:45088]
